# Gap junction - Aquila chrysaetos chrysaetos (golden eagle)
KEGG pathway achc04540
Organism: Aquila chrysaetos chrysaetos (golden eagle) (Eukaryotes > Animals > Birds > Accipitriformes)
The steps and any description are KEGG's general ones. This genome's genes are matched to them by orthology.
Class: Cellular Processes > Cellular community - eukaryotes

Interactions and regulation (reference wiring, genes placed by orthology)
LPAR1 is linked to 1-Acyl-sn-glycerol 3-phosphate (relation type not given).
LPAR1 activates GNAI3/GNAI1/GNAI2.
GNAI3/GNAI1/GNAI2 activates HRAS/KRAS/NRAS.
HRAS/KRAS/NRAS activates RAF1.
RAF1 activates MAP2K1/MAP2K2.
MAP2K1/MAP2K2 activates MAPK1.
MAPK1 inhibits GJA1/GJD2/115338155 [GJD2] by phosphorylation.
GJA1/GJD2/115338155 [GJD2] binds GJA1/GJD2/115338155 [GJD2] and TJP1.
GJA1 binds GJA1.
EGF group (EGF, PDGFA, PDGFB, PDGFC, PDGFD) activates EGFR/PDGFRA/PDGFRB.
EGFR/PDGFRA/PDGFRB activates GRB2 and SRC.
GRB2 activates SOS1/SOS2.
SOS1/SOS2 activates HRAS/KRAS/NRAS.
SRC activates MAP3K2.
SRC acts indirectly on GJA1/GJD2/115338155 [GJD2].
MAP3K2 activates MAP2K5.
CSNK1D activates GJA1 by phosphorylation.
GJA1 binds 115335082 [TUBA] group (115335082 [TUBA], 115341771 [TUBA], 115341772 [TUBA], 115342842 [TUBA], 115342843 [TUBA], 115347788 [TUBA], 115352588 [TUBA], 115352590 [TUBA]) and TUBB4B group (TUBB4B, TUBB, TUBB1, TUBB6, TUBB3, 115353117 [TUBB], 115353118 [TUBB]).
ADRB1 is linked to L-Noradrenaline (relation type not given).
ADRB1 activates GNAS.
GNAS activates ADCY1 group (ADCY1, ADCY2, ADCY3, ADCY5, ADCY6, ADCY7, ADCY8, ADCY9).
ADCY1 group is linked to PRKACB via 3',5'-Cyclic AMP.
PRKACB acts indirectly on GJA1/GJD2/115338155 [GJD2].
CDK1 inhibits GJA1/GJD2/115338155 [GJD2] by phosphorylation.
DRD1 is linked to Dopamine (relation type not given).
DRD1 activates GNAS.
DRD2 is linked to Dopamine (relation type not given).
DRD2 activates GNAI3/GNAI1/GNAI2.
GNAI3/GNAI1/GNAI2 inhibits ADCY1 group.
HTR2B/HTR2A/115333616 [HTR2] is linked to Serotonin (relation type not given).
HTR2B/HTR2A/115333616 [HTR2] activates GNA11/115337123 [GNAQ]/121232877 [GNAQ].
GNA11/115337123 [GNAQ]/121232877 [GNAQ] activates PLCB4/PLCB1/PLCB2.
PLCB4/PLCB1/PLCB2 is linked to PRKCA/PRKCB via Diacylglycerol.
PLCB4/PLCB1/PLCB2 is linked to ITPR1/ITPR2/ITPR3 via D-myo-Inositol 1,4,5-trisphosphate.
PRKCA/PRKCB acts indirectly on GJA1/GJD2/115338155 [GJD2].
ITPR1/ITPR2/ITPR3 is linked to PRKCA/PRKCB via Calcium cation.
GRM1/GRM5 is linked to L-Glutamate (relation type not given).
GRM1/GRM5 activates GNA11/115337123 [GNAQ]/121232877 [GNAQ].
GUCY1A1 group (GUCY1A1, GUCY1A2, GUCY1B1, 115347488 [GUCY1B]) is linked to PRKG1/PRKG2/115351043 [PRKG2] via 3',5'-Cyclic GMP.
GUCY1A1 group is linked to Nitric oxide (relation type not given).
PRKG1/PRKG2/115351043 [PRKG2] acts indirectly on GJA1/GJD2/115338155 [GJD2].

Genes
GJA1 (115334775): gap junction alpha-1 protein [K07372]
115338155: gap junction delta-2 protein-like [K07373]
GJD2 (115338411): gap junction delta-2 protein [K07373]
LPAR1 (115337166): lysophosphatidic acid receptor 1 [K04289]
GNAI3 (115335491): guanine nucleotide-binding protein G(i) subunit alpha-3 [K04630]
GNAI1 (115341407): guanine nucleotide-binding protein G(i) subunit alpha-1 [K04630]
GNAI2 (115353898): guanine nucleotide-binding protein G(i) subunit alpha-2 [K04630]
PDGFA (115335808): platelet-derived growth factor subunit A isoform X1 [K04359]
PDGFB (115352795): platelet-derived growth factor subunit B [K17386]
PDGFC (115346275): platelet-derived growth factor C [K05450]
PDGFD (115353500): platelet-derived growth factor D isoform X1 [K05450]
EGF (115344703): pro-epidermal growth factor isoform X1 [K04357]
PDGFRA (115341064): platelet-derived growth factor receptor alpha [K04363; EC 2.7.10.1]
PDGFRB (115334242): platelet-derived growth factor receptor beta [K05089; EC 2.7.10.1]
EGFR (115338920): epidermal growth factor receptor isoform X1 [K04361; EC 2.7.10.1]
GRB2 (115341010): growth factor receptor-bound protein 2 [K04364]
SOS1 (115351224): son of sevenless homolog 1 isoform X1 [K03099]
SOS2 (115352127): son of sevenless homolog 2 isoform X1 [K03099]
HRAS (115351819): GTPase HRas [K02833]
KRAS (115352540): GTPase KRas isoform X2 [K07827]
NRAS (115335439): GTPase NRas isoform X1 [K07828]
RAF1 (115353699): RAF proto-oncogene serine/threonine-protein kinase isoform X1 [K04366; EC 2.7.11.1]
MAP2K1 (115342153): dual specificity mitogen-activated protein kinase kinase 1 [K04368; EC 2.7.12.2]
MAP2K2 (115349300): dual specificity mitogen-activated protein kinase kinase 2 isoform X1 [K04369; EC 2.7.12.2]
MAPK1 (115346261): mitogen-activated protein kinase 1 [K04371; EC 2.7.11.24]
SRC (115339513): proto-oncogene tyrosine-protein kinase Src isoform X3 [K05704; EC 2.7.10.2]
MAP3K2 (115342457): mitogen-activated protein kinase kinase kinase 2 isoform X1 [K04420; EC 2.7.11.25]
MAP2K5 (115340931): dual specificity mitogen-activated protein kinase kinase 5 isoform X1 [K04463; EC 2.7.12.2]
115335082: tubulin alpha-8 chain [K07374]
115341771: tubulin alpha-3 chain [K07374]
115341772: tubulin alpha-3 chain-like [K07374]
115342842: tubulin alpha chain [K07374]
115342843: tubulin alpha-5 chain isoform X1 [K07374]
115347788: tubulin alpha-3 chain isoform X1 [K07374]
115352588: tubulin alpha-4 chain-like [K07374]
115352590: tubulin alpha-4 chain isoform X1 [K07374]
TUBB4B (115335015): tubulin beta-4B chain [K07375]
TUBB (115338302): tubulin beta chain [K07375]
TUBB1 (115338810): tubulin beta-1 chain isoform X1 [K07375]
TUBB6 (115340337): tubulin beta-6 chain [K07375]
TUBB3 (115345828): tubulin beta-3 chain [K07375]
115353117: tubulin beta-2 chain isoform X1 [K07375]
115353118: tubulin beta-1 chain [K07375]
CSNK1D (115341504): casein kinase I isoform X1 [K08959; EC 2.7.11.1]
CDK1 (115348462): cyclin-dependent kinase 1 [K02087; EC 2.7.11.22, 2.7.11.23]
TJP1 (115342270): tight junction protein ZO-1 isoform X1 [K05701]
ADRB1 (115348366): beta-1 adrenergic receptor isoform X1 [K04141]
DRD1 (115334353): D(1A) dopamine receptor [K04144]
GNAS (115338819): guanine nucleotide-binding protein G(s) subunit alpha isoform X1 [K04632]
DRD2 (115344316): D(2) dopamine receptor isoform X1 [K04145]
ADCY1 (115352949): adenylate cyclase type 1 [K08041; EC 4.6.1.1]
ADCY2 (115353041): adenylate cyclase type 2 isoform X1 [K08042; EC 4.6.1.1]
ADCY3 (115351414): adenylate cyclase type 3 [K08043; EC 4.6.1.1]
ADCY5 (115342497): adenylate cyclase type 5 [K08045; EC 4.6.1.1]
ADCY6 (115351035): adenylate cyclase type 6 [K08046; EC 4.6.1.1]
ADCY7 (115345521): adenylate cyclase type 7 isoform X1 [K08047; EC 4.6.1.1]
ADCY8 (115340454): LOW QUALITY PROTEIN: adenylate cyclase type 8 [K08048; EC 4.6.1.1]
ADCY9 (115336030): adenylate cyclase type 9 isoform X1 [K08049; EC 4.6.1.1]
PRKACB (115349379): cAMP-dependent protein kinase catalytic subunit beta isoform X1 [K04345; EC 2.7.11.11]
115333616: 5-hydroxytryptamine receptor 2A-like isoform X1 [K04157]
HTR2B (115347131): 5-hydroxytryptamine receptor 2B isoform X1 [K04157]
HTR2A (115350757): 5-hydroxytryptamine receptor 2A [K04157]
GRM1 (115345049): metabotropic glutamate receptor 1 isoform X1 [K04603]
GRM5 (115353418): metabotropic glutamate receptor 5 isoform X1 [K04604]
GNA11 (115349102): guanine nucleotide-binding protein subunit alpha-11 isoform X1 [K04635]
115337123: guanine nucleotide-binding protein G(q) subunit alpha isoform X1 [K04634]
121232877: guanine nucleotide-binding protein G(q) subunit alpha isoform X1 [K04634]
PLCB4 (115344237): 1-phosphatidylinositol 4,5-bisphosphate phosphodiesterase beta-4 isoform X1 [K05858; EC 3.1.4.11]
PLCB1 (115344678): 1-phosphatidylinositol 4,5-bisphosphate phosphodiesterase beta-1 isoform X1 [K05858; EC 3.1.4.11]
PLCB2 (115351830): 1-phosphatidylinositol 4,5-bisphosphate phosphodiesterase beta-2 isoform X1 [K05858; EC 3.1.4.11]
ITPR1 (115353680): inositol 1,4,5-trisphosphate receptor type 1 isoform X1 [K04958]
ITPR2 (115352454): inositol 1,4,5-trisphosphate receptor type 2 isoform X2 [K04959]
ITPR3 (115334771): inositol 1,4,5-trisphosphate receptor type 3 [K04960]
PRKCA (115341437): protein kinase C alpha type isoform X1 [K02677; EC 2.7.11.13]
PRKCB (115335844): protein kinase C beta type isoform X1 [K19662; EC 2.7.11.13]
GUCY1A1 (115342635): guanylate cyclase soluble subunit alpha-1 [K12318; EC 4.6.1.2]
GUCY1A2 (115353333): guanylate cyclase soluble subunit alpha-2 [K12318; EC 4.6.1.2]
GUCY1B1 (115342603): guanylate cyclase soluble subunit beta-1 isoform X1 [K12319; EC 4.6.1.2]
115347488: guanylate cyclase soluble subunit beta-2-like isoform X1 [K12319; EC 4.6.1.2]
PRKG1 (115348087): cGMP-dependent protein kinase 1 isoform X1 [K07376; EC 2.7.11.12]
PRKG2 (115339981): cGMP-dependent protein kinase 2 isoform X1 [K19477; EC 2.7.11.12]
115351043: cGMP-dependent protein kinase 1-like [K19477; EC 2.7.11.12]
